Organism: Solanum lycopersicum
Source: MapMan bin assignment (MapMan store resource 539)

Genes assigned to this bin (2):
- LOC101248455 (aconitate hydratase, cytoplasmic)
- LOC101254008 (aconitate hydratase, cytoplasmic)

MapMan bin: Lipid metabolism > fatty acid metabolism > fatty acid degradation > glyoxylate cycle > aconitase
Identifier: 5.1.9.6.2
Parent bin: Lipid metabolism > fatty acid metabolism > fatty acid degradation > glyoxylate cycle
